CTP biosynthesis via de novo pathway in Bythopirellula polymerisocia

Class: Pyrimidine metabolism. Proteins placed by automatic annotation (unreviewed entries).

Sub-pathway: UDP from UMP (UMPK route)
Step 1 of 1: UMP kinase (EC 2.7.4.22). Genes: pyrH (Pla144_18950, A0A5C6CYE6)
  UMP + ATP = UDP + ADP [RHEA:24400]

Sub-pathway: CTP from UDP
Step 2 of 2: CTP synthase (glutamine hydrolyzing) (EC 6.3.4.2). Genes: pyrG (Pla144_15650, A0A5C6CV11)
  UTP + L-glutamine + ATP + H2O = CTP + L-glutamate + ADP + phosphate + 2 H(+) [RHEA:26426]
  UTP + NH4(+) + ATP = CTP + ADP + phosphate + 2 H(+) [RHEA:16597]
  L-glutamine + H2O = L-glutamate + NH4(+) [RHEA:15889]
